Organism: Notothenia coriiceps. Proteins placed by automatic annotation (unreviewed entries).

Sub-pathway: serotonin from L-tryptophan
Step 1 of 2: tryptophan 5-monooxygenase (EC 1.14.16.4). Genes: tph1a (A0A6I9PKH9)
  (6R)-L-erythro-5,6,7,8-tetrahydrobiopterin + L-tryptophan + O2 = 5-hydroxy-L-tryptophan + (4aS,6R)-4a-hydroxy-L-erythro-5,6,7,8-tetrahydrobiopterin [RHEA:16709]

Pathway: serotonin biosynthesis (aromatic compound metabolism) in Notothenia coriiceps.
